Riboflavin biosynthesis in Litorivicinus lipolyticus

Class: Cofactor biosynthesis. Proteins placed by automatic annotation (unreviewed entries).

Sub-pathway: 2-hydroxy-3-oxobutyl phosphate from D-ribulose 5-phosphate
Step 1 of 1: 3,4-dihydroxy-2-butanone-4-phosphate synthase (EC 4.1.99.12). Genes: ribB (GH975_02110, A0A5Q2Q8K6)
  D-ribulose 5-phosphate = (2S)-2-hydroxy-3-oxobutyl phosphate + formate + H(+) [RHEA:18457]

Sub-pathway: 5-amino-6-(D-ribitylamino)uracil from GTP
Step 1 of 4: GTP cyclohydrolase II (EC 3.5.4.25). Genes: ribA (GH975_02135, A0A5Q2Q6J1)
  GTP + 4 H2O = 2,5-diamino-6-hydroxy-4-(5-phosphoribosylamino)-pyrimidine + formate + 2 phosphate + 3 H(+) [RHEA:23704]
Step 2 of 4: diaminohydroxyphosphoribosylaminopyrimidine deaminase (EC 3.5.4.26); 5-amino-6-(5-phosphoribosylamino)uracil reductase (EC 1.1.1.193). Genes: ribD (GH975_02105, A0A5Q2QFX1)
  2,5-diamino-6-hydroxy-4-(5-phosphoribosylamino)-pyrimidine + H2O + H(+) = 5-amino-6-(5-phospho-D-ribosylamino)uracil + NH4(+) [RHEA:21868]
  5-amino-6-(5-phospho-D-ribitylamino)uracil + NADP(+) = 5-amino-6-(5-phospho-D-ribosylamino)uracil + NADPH + H(+) [RHEA:17845]

Sub-pathway: riboflavin from 2-hydroxy-3-oxobutyl phosphate and 5-amino-6-(D-ribitylamino)uracil
Step 1 of 2: 6,7-dimethyl-8-ribityllumazine synthase (EC 2.5.1.78). Genes: ribE (GH975_02115, A0A5Q2Q952)
  (2S)-2-hydroxy-3-oxobutyl phosphate + 5-amino-6-(D-ribitylamino)uracil = 6,7-dimethyl-8-(1-D-ribityl)lumazine + phosphate + 2 H2O + H(+) [RHEA:26152]
